VEGFA-VEGFR2 signaling (part 2 of 3)
Sus scrofa pathway, WikiPathways WP3888
This pathway was inferred from Homo sapiens pathway WP3888.gpml (WP3888_r126337) with a 94.0% conversion rate.
Classified as: vascular endothelial growth factor signaling pathway; endothelial cell

352. ROS leads to PTK2 {Y407, S732, Y861, Y576, Y397} (dashed line; PMID 17908694)
353. ROS leads to AKT1 {S473, T308} (dashed line; PMID 17908694)
354. ROS leads to MAPK14 {P} (dashed line; PMID 17908694)
355. ROS leads to Directed Cell migration (dashed line; PMID 15217908)
356. NAADP leads to Ca2+ (dashed line; PMID 25331892)
357. ATP leads to ADP + H+ (PMID 25331892)
358. (PRKAA1 {T183}, PRKAA2) leads to NOS3 {S114, S1179} (dashed line; PMID 19038867)
359. (PRKAA1 {T183}, PRKAA2) leads to ACACA {P} (dashed line; PMID 20129920, 17519230)
360. (PRKAA1 {T183}, PRKAA2) -> CYP2C8 (transcription/translation) (dashed line; PMID 18787075)
361. CYP2C8 leads to Epoxyeicosatrienoic acid regioisomers (dashed line; PMID 18787075)
362. Epoxyeicosatrienoic acid regioisomers leads to Angiogenesis (dashed line; PMID 18787075, 20129920)
363. TXNIP leads to ACP1 {S-glutathionylation} (dashed line; PMID 23718729)
364. TXNIP inhibits TXN (PMID 23718729)
365. STAT3 {P} <-> STAT1 {P} (PMID 10961983)
366. Ca2+ leads to Ca2+ (dashed line; PMID 25331892)
367. Ca2+ leads to PTK2 {Y407, S732, Y861, Y576, Y397} (dashed line; PMID 25331892)
368. MAP2K7 {P} leads to MAPK8 {Y185, T183} (PMID 22592917)
369. (MAPK12, MAPK14 {P}) leads to MAPKAPK5 {T182} (PMID 22124154)
370. (MAPK12, MAPK14 {P}) leads to RPS6KA5 {P} (PMID 16479592)
371. (MAPK12, MAPK14 {P}) leads to MEF2C (dashed line; PMID 18450586)
372. MAPKAPK5 {T182} leads to PTK2 {Y407, S732, Y861, Y576, Y397} (dashed line; PMID 22124154)
373. RPS6KA5 {P} leads to CREB1 {P} (dashed line; PMID 11335727)
374. RPS6KA5 {P} leads to PLA2G5 (PMID 16479592)
375. CREB1 {P} <-> CREB1 {P} (PMID 11335727)
376. CREB1 {P} -> EGR3 (transcription/translation) (PMID 19965691, 14525795, 18059339)
377. CREB1 {P} -> NOS3 (transcription/translation) (https://www.webmedcentral.com/wmcpdf/Article_WMC001111.pdf; PMID 27695625)
378. PLA2G5 leads to AA (PMID 9450544, 11171046)
379. Dashed edges -- Direct protein-protein interactions or enzyme-substrate reactions
380. MAPK3 {T202, Y204} leads to RPS6KA5 {P} (PMID 16479592)
381. MAPK3 {T202, Y204} <-> (MAPK3 {Y204, T202}, MAPK1 {Y187, T185}) (PMID 24966171, 10067868)
382. (MAPK3 {Y204, T202}, MAPK1 {Y187, T185}) leads to ELK1 (dashed line; PMID 10336480)
383. (MAPK3 {Y204, T202}, MAPK1 {Y187, T185}) leads to SRF (dashed line; PMID 15180964)
384. (MAPK3 {Y204, T202}, MAPK1 {Y187, T185}) leads to ATF2 {T71, T69} (dashed line; PMID 24966171, 20507983)
385. SRF -> EGR3 (transcription/translation) (PMID 19965691, 14525795, 18059339)
386. ATF2 {T71, T69} -> PLAU (transcription/translation) (PMID 24966171)
387. ATF2 {T71, T69} -> BCL2L1 (transcription/translation) (PMID 20507983)
388. PLAU leads to Promotes endothelial- leukocyte interactions (dashed line; PMID 24966171)
389. (RELA, NFKB1) <-> (RELA, NFKB1) (PMID 15308628, 11280761, 10331420, 11108718)
390. (RELA, NFKB1) -> SOD2 (transcription/translation) (PMID 15308628)
391. (RELA, NFKB1) -> PLAU (transcription/translation) (PMID 11108718)
392. (RELA, NFKB1) -> CCL2 (transcription/translation) (PMID 10331420)
393. YWHAE leads to HDAC7 {S194, S479, S397} (PMID 18617643)
394. PPP3CA leads to (NFATC2 {deP}, NFATC1) (PMID 10022890, 15184502, 25910937, 12427739, 19914243, 19661463)
395. (MAPK9, MAPK8 {Y185, T183}) leads to JUN {S63} (dashed line; PMID 22592917)
396. (MAPK9, MAPK8 {Y185, T183}) -> PTGS2 (transcription/translation) (dashed line; PMID 16336951)
397. EIF2A {S51} leads to ATF4 (dashed line; PMID 24746698)
398. ATF4 -> DNAJB9 (transcription/translation) (dashed line; PMID 24746698)
399. TEAD4 <-> TEAD4 (PMID 21169383)
400. TEAD4 -> RCAN1 (transcription/translation) (PMID 21169383, 18840614)
401. TEAD4 leads to EC proliferation, migration, tube formation and angiogenesis (dashed line; PMID 21169383)
402. CY <-> NU
403. FOXO3 <-> FOXO3 (PMID 14656735)
404. FOXO4 <-> FOXO4 {S197} (PMID 14656735)
405. NFATC2 {deP} <-> NFATC2 {deP} (PMID 10022890, 15184502, 25910937, 12427739)
406. NFATC2 {deP} leads to EC Migration (dashed line; PMID 25910937)
407. NFATC1 <-> NFATC1 (PMID 12427739, 19914243, 19661463)
408. NFATC1 -> RCAN1 (transcription/translation) (PMID 19914243, 15016650, 15448146)
409. NFATC1 -> ACKR3 (transcription/translation) (PMID 25157100)
410. NFATC1 -> (PTGS2, ADAMTS1) (transcription/translation) (PMID 26217013, 14525795)
411. NFATC1 -> (JAG1, DKK1, CCL2, CXCL8, AMOT, BMP10, HBEGF) (transcription/translation) (PMID 19914243)
412. (PXN {pY}, VCL {S346}) leads to Focal adhesion assembly and cell migration (dashed line; PMID 15247219)
413. STAT3 {P} -> BCL2 (transcription/translation) (PMID 18981713)
414. BCL2 leads to Endothelial cell survival (dashed line; PMID 18981713)
415. HDAC5 {S259, S498} <-> HDAC5 {S259, S498} (PMID 18332134)
416. CREBBP leads to ETS1 {T38, S41, Ac} (PMID 28851877)
417. NR4A3 leads to Endothelial cell survival (dashed line; PMID 14656735)
418. AP1 complex -> NOS3 (transcription/translation) (https://www.webmedcentral.com/wmcpdf/Article_WMC001111.pdf; PMID 27695625)
419. ATF2 {T69, T71} -> BCL2L1 (transcription/translation) (PMID 20507983)
420. BCL2L1 leads to Endothelial cell survival (dashed line; PMID 20507983)
421. CCND1 leads to Endothelial cell Proliferation and migration (dashed line; PMID 26136364)
422. GATA2 -> DLL4 (transcription/translation) (PMID 28946938)
423. Gene expression leads to AKT1 {S473} (dashed line; PMID 24746698)
424. AKT1 {S473} leads to Endothelial cell survival (dashed line; PMID 24746698)
425. Multiple colored edges are introduced to distinguish the connecting nodes <-> PM
426. SELE leads to Promotes endothelial- leukocyte interactions (dashed line; PMID 11108718)
427. RND1 leads to EC Migration (dashed line; PMID 25157100)

Also drawn, without a connecting line: VEGFA; ADAM9; FGB; ITGAV; FGG; TNFRSF25; EPHB2; EPN1; EPS15; ABCF2; CNP; USP10; MYH11; SSR3; ACOT9; CRIP2; FAM120A; MYO1C; SET; HGS {Y334}; ACTG1; CSRP1; YWHAE; MYO6; SPIRE1; STAM; CTNNB1; AKAP2; CSRP2; FGD5; NAP1L1; SRP54; ALDOA; CCN1; ZC3H15; NUMB; SRPK1; AP2A1; DECR1; FHOD1; MOV10; SSR4; AP2S1; DHX36; VPS39; NAPA; STIP1; NOX4; ASCC3; DNAJA1; FLII; NCL (NUCLEOLIN); SYNJ1; GP91-PHOX (CYBB); ALB; DNAJB4; FMNL3; NEXN; TAOK2; ARF4; DPM1; GAPDH; OCRL; TBCA; EEA1 [vesicle]; RAB5A [vesicle]; RAB4A [vesicle]; KDR [vesicle]; ARMCX1; EIF3H; FARSB; P4HA2; ELOC; PRKCZ; ARPC5L; DHX29; FN1; P4HB; TFCP2; ANXA1; DSC1; FSCN1; PABPC1; TKT; PRKD2; TUBB8; EIF3D; FXR2; PBXIP1; TMOD1; CTNNB1 [vesicle]; BSG; EIF3F; GIGYF2; PDE4DIP (LOC100624559); TMOD3; RICTOR; CALR; EIF4G1; GLUD1; PFN1; TPP1; MTOR; CAPZB; EIF4G2; GRSF1; PGD; TFAM; MLST8; CCT7; EPB41; HBD; PGK1; TMSB10; ICAM2 (ERN1) {P} [endoplasmic reticulum]; PIK3R2; SHROOM2; TXNDC5; PLOD3; TMSB4X; COPG1; ATF6 [endoplasmic reticulum]; MAP2K1 {S222, S218}; CALU; EPRS1; HMGB1; PRDX2; TPM3; EIF2AK3 [endoplasmic reticulum]; RAB11A [vesicle]; TXNIP; CGNL1; UBAP2L; HSP90AB2P; PDIA6; TRIP4; MAPKAP1; MAP2K2; ITGB1; INPP4B [vesicle]; CLIC1; EWSR1; HTRA1; PPM1G; TUBA1C; PLAUR; LDHA; PPP2CA; PRDX6; IQGAP1; KANK1; PLAU; QKI; RBM39; RCN1; RPL10A; RPL27; MAPK1 {Y185}; PRKRA; PRRC2C; PSMD11; PSMD4; PTMA; MAPK3 {T183}; INPP5K; LMAN1; LRRC59; LRRFIP2; LUC7L; HYOU1; IDH2; PPP1CA; SND1; MICAL2; STAT6 {P}; RPL7; RPLP2; RPS11; RPL39P5; RPL5; PRKAA2; PTPN14; RPL13A; RPL18A; RPL26; SARS1; ATP6V0D1; HSP90AA1; KATNAL2; SH3BGRL3; SLC25A11; ATP6V1E1; CACNA2D1; CCDC124; TPCN2 [vesicle]; NFKB1; FAS; HDAC1; MAPK9; TNFRSF10C; SMARCA2; FADD; FAF1; ACACB; BIN1; HSPA1A (HSPA1B); MAPK1 {Y187, T185}; MAPK3 {Y204, T202}; RELA; LARP7; HDAC9 {S254, S245}; ARNT; TAL1; HDAC4 {S467, S 246}; HERPUD1; NRARP; NR4A1; CCRL2; PIK3R1; ICAM1; CXCL8; RCAN2; MMP14; ZNF555 (LOC110259371); DLL4; BMP2; HBEGF; ADAMTS1; DUSP5; FUT1; MEF2C; NR4A2; EGR1; PTGS2; SDF2L1; IER5; RAB37; NR4A3; JAG1; CHAC1; MAP2K3; CYCS (LOC100519295); DKK1; HLX; SIAH2; SLC39A14; IGFBP3; CCL2; C15orf39 (PRMT2IP); TRAF3IP2; FJX1; SEMA6D; AMOT; TMEM170A; SLC25A25; EPHA2; ADAMTS9; BMP10; SLC2A14; NDRG1; ADRB2; PNP; CASC10; APOLD1

Members (425): STAT3, ROCK2, PRKD2, MAPK3, MAPK1, MAP2K3, MAP2K6, MAPK9, MAPK8, PRKCZ, PIK3R2, ACACB, NCF2, MAPK12, RAP1B, KDR, ABCF2, FADD, ELOA, FAF1, FAS, BIN1, BMX, HDAC1, TNFRSF10C, HSPA1B, SMARCA2, DOK1, GAB1, VEGFA, MAPK14, NCK1, FYN, PAK2, STAT1, STAT6, FRS2, CRK, PRKCI, SRC, RAPGEF1, RAP1A, ITGAV, ITGB3, BCAR1, PLCG1, SHC1, SHC2, PTK2, IQGAP1, RAC1, ITGB5, ITGB1, SH2D2A, TPCN2, MAPKAPK2, PLAU, CAPN2, MYL2, ROCK1, RHOA, RHOC, MAP2K1, CBL, KCNC3, PRKCB, PRKCA, RAF1, PBK, HRAS, PRKD1, HDAC5, PRKCD, PRKCE, PLA2G4A, HSPB1, INPP4B, CAV1, CDH5, PTPN11, CSK, PTK2B, HSP90AA1, AFDN, FHL2, PLCB3, CDC42, WASF1, NCF1, PAK1, PTPN9, PTPRZ1, NUCLEOLIN, MYH9, AKT1, FOXO1, RELA, NFKBIA, PLA2G5, RPS6KA5, PIK3R1, NOS3, LIMK1, CFL1, VAV2, FLNB, PFN1, ATF2, GRB2, PXN, GJA1, PTPRJ, SHB, RPS6KB1, TXNIP, ACP1, TXN, PTPN6, GRB10, PRKAA1, CREB1, CAMKK2, ACACA, PRKAA2, ARHGEF15, RHOJ, PDPK1, RICTOR, MLST8, MAPKAP1, MTOR, NDRG1, GSK3B, AKT1S1, RPS6, EIF2AK3, ERN1, ATF6, EIF2A, ATF4, DNAJB9, HERPUD1, EZR, TRPC1, KL, PIK3CA, RAB5A, CTNND1, CTNNB1, CTNNA1, MAP2K2, FBXW11, EEA1, SLC8A1, HGS, STAM, GIPC1, MYO6, PTPN1, RAB11A, ARRB2, VCL, CLTC, MAPKAPK5, NRP2, MAP3K5, MAP2K7, MAP2K4, JUN, ARF6, ANXA1, NFATC2, NFATC1, PTGS2, RND1, EGR1, SRF, NR4A2, NR4A3, PPP3CA, JAG1, DKK1, CCL2, CXCL8, AMOT, BMP10, TEAD4, NFKB1, ICAM1, SELE, FOXO4, FOXO3, RAB4A, EPS15, EPN1, OCLN, ITCH, HDAC7, YWHAE, HDAC9, HDAC4, MEF2C, CCND1, RCAN2, MMP14, MKNK1, EIF4E, ELK1, PLAUR, MMP2, F3, NR4A1, BCL2L1, SOD2, ADAMTS1, ACKR3, EGR3, HBEGF, RCAN1, BCL2, ERG, NOTCH4, ETS1, PRKG1, FGA, MMRN2, TNXB, IGFBP7, GPC1, CCN2, PGF, FGB, FGG, FLT1, RACK1, BIRC5, MDM2, ADAM9, ADAM10, S1PR1, SCUBE2, ENG, FGD5, ARNT, TAL1, GATA2, LDB2, DLL4, GPX1, LOC100519295, CHAC1, PRMT2IP, RAB37, ADRB2, TRAF3IP2, DUSP5, EPHA2, FJX1, TMEM170A, SDF2L1, IER5, SLC39A14, LOC110259371, HLX, NRARP, SLC25A25, CCRL2, PNP, APOLD1, FUT1, SIAH2, TRPC3, SLC7A1, BRD4, LARP7, CREBBP, BMP2, SEMA6D, ADAMTS9, IGFBP3, CYBB, NOX4, EPHB2, SDCBP, ABL1, TNFRSF25, ACOT9, ACTG1, ALB, ALDOA, AP2A1, AP2S1, ARF4, ARMCX1, ARPC5L, ASCC3, ATP6V0D1, CSRP2, CCN1, DECR1, DHX29, DHX36, DNAJA1, DNAJB4, DPM1, DSC1, EIF3D, EIF3F, EIF3H, EIF4G1, EIF4G2, GRSF1, HMGB1, HTRA1, HYOU1, IDH2, INPP5K, KANK1, KATNAL2, LDHA, LMAN1, P4HB, PABPC1, PBXIP1, LOC100624559, PDIA6, PGD, PGK1, PLOD3, PPM1G, PPP1CA, PPP2CA, PRDX2, PRDX6, PRKRA, RPL7, RPLP2, RPS11, SARS1, SET, SH3BGRL3, SHROOM2, SLC25A11, SND1, SPIRE1, SRP54, SRPK1, SSR3, SSR4, STIP1, ATP6V1E1, BSG, CACNA2D1, CALR, CALU, CAPZB, CCDC124, CCT7, CDC42BPB, CGNL1, CLIC1, CNP, COPG1, CRIP2, CSRP1, EPB41, EPRS1, EWSR1, FAM120A, FARSB, FHOD1, FLII, FMNL3, FN1, FSCN1, FXR2, GAPDH, GIGYF2, GLUD1, LRRC59, LRRFIP2, LUC7L, MICAL2, MOV10, MYH11, MYO1C, NAP1L1, NAPA, NEXN, NUMB, OCRL, P4HA2, PRRC2C, PSMD11, PSMD4, PTMA, PTPN14, QKI, RBM39, RCN1, RPL10A, RPL13A, RPL18A, RPL26, RPL27, RPL5, SYNJ1, TAOK2, TBCA, ELOC, TFAM, TFCP2, TKT, TMOD1, TMOD3, TMSB10, TMSB4X, TPM3, TPP1, TRIP4, TXNDC5, UBAP2L, USP10, VPS39, ZC3H15

Diagram labels: VEGFA SIGNALING PATHWAY IN ENDOTHELIAL CELLS; Multiple VEGFA isoforms; -111; -121a; -162; -145a; -165a; -183a; -189a; VEGFA-165a; -148; -121b; -206; -145b; -165b; -183b; -189b; Pro; Soluble and cleaved FLT1 may sequester VEGFA from VEGFR2; Regulation of receptor endocytosis and recycling; Tight junction disruption; Active; Ca2+; Gap junction disruption; Promotes endocytosis; Na+; Intake; Clathrin mediated; Involved in the activation of VEGFR2; Clathrin dependent internalization; Mostly clathrin dependent internalization; BCAR1 interactome (10', 30', 60'); Endosome; 230 kDa; PLC-PKC Module; ER stress-independent VEGF-UPR machinery mediated pathway; Cysteine oxidation of VEGFR2 and SRC; 160 kDa; FAK Module; RAC Module; Clathrin mediated Gap junction internalization; Lysosome mediated partial proteosomal degradation; mTORC1; mTORC2; At cell leading edge; Mitochondrial; Calcium release from ER; RHOA Module; PI3K-AKT-MTOR Module; Cytosolic; Endolysosomal calcium store; ERK Module; JNK Module; LEGEND; T172; Small molecules; PROTEIN; mRNA; Protein Complex; P38 MAPK Module; PKC delta/ beta dependent; PKC delta/ Zeta dependent; Increased expression; Decreased expression; Modified form; Solid edges; Leads to, through unknown or not reported intermediates; Unique solid edges between receptor and other proteins; STAT Module; Direct protein-protein interactions associated with VEGFR2 phospho-Y801; Direct protein-protein interactions associated with VEGFR2 phospho-Y951; Direct protein-protein interactions associated with VEGFR2 phospho-Y1175; Direct protein-protein interactions associated with VEGFR2 phospho-Y1214; Direct protein-protein interactions associated with FLT1 phospho -Y794, -Y1169, -Y1213 & -Y1333; NFKB Module; Generic edges between proteins; Direct protein interactions of VEGFR2 for which a specific VEGFR2 phosphosite involvement is not reported AND also represents direct protein-protein interactions between other proteins; Dissociation of direct protein-protein interactions; Direct phosphorylations by VEGFR2 AND also represents other direct kinase-substrate phosphorylation events; Direct dephosphorylation of substrates by phosphatases; Direct ubiquitination of substrates by E3 ubiquitin ligases; Direct protein cleavage of substrates by proteases; Direct inhibition of protein activity; Protein transport across multiple cell compartments; Activation of MEF2 by nuclear export of HDACs; PIP2 PtdIns(4,5)P2 PIP3 PtdIns(3,4,5)P3 DAG Diacylglycerol IP3 Inositol triphosphate ROS Reactive oxygen species ONOO- Peroxynitrite NAADP Nicotinic acid adenine dinucleotide phosphate ATP Adenosine triphosphate GTP Guanosine triphosphate ADP Adenosine diphosphate NO Nitric Oxide cGMP Cyclic GMP AA Arachidonic Acid PGI2 Prostaglandin I2; Decreased expression by nuclear export of FOXO1/3/4; Leads to, through unknown or not reported/studied intermediates; Transcriptional regulation of gene expression (multiple colours); Protein translocation;
Phosphorylated form with/without site & residue; Plasma membrane; Cytoplasm; Ubiquitinated form with/without site & residue; Methylated form with/without site & residue; PTMs; Endoplasmic reticulum; Mitochondrion; Glutathionilated form with/without site & residue; Nucleus; S-nitrosilated form; acetylated form
Literature for components:
- RAC1 {GTP}: PMID 11525641, 12654612
- HRAS {GTP}: PMID 11682481
- HSPB1 {S82, S15, S78}: PMID 20463056
- NFKBIA {P}: PMID 21905169
- CFL1 {S3}: PMID 20463056
- RHOJ {GTP}: PMID 22103495
- PIK3CA: PMID 20413783
- F3: PMID 19718476
- EGR3: PMID 19718476
- MEF2C: PMID 19718476
- PLAU: PMID 19718476
References:
- Cunningham SA et al. (1997) Interactions of FLT-1 and KDR with phospholipase C gamma: identification of the phosphotyrosine binding sites. Biochem Biophys Res Commun. PMID 9398617
- Carmona G et al. (2009) Role of the small GTPase Rap1 for integrin activity regulation in endothelial cells and angiogenesis. Blood. PMID 18805968
- Labrecque L et al. . PMID 12529448
- Shaw RJ et al. . PMID 15261145
- Murakami T et al. (2009) Occludin phosphorylation and ubiquitination regulate tight junction trafficking and vascular endothelial growth factor-induced permeability. J Biol Chem. PMID 19478092
- Narasimhan P et al. . PMID 19228841
- Oshikawa J et al. (2010) Extracellular SOD-derived H2O2 promotes VEGF signaling in caveolae/lipid rafts and post-ischemic angiogenesis in mice. PLoS One. PMID 20422004
- Holmqvist K et al. (2004) The adaptor protein shb binds to tyrosine 1175 in vascular endothelial growth factor (VEGF) receptor-2 and regulates VEGF-dependent cellular migration. J Biol Chem. PMID 15026417
- Roux PP et al. (2004) Tumor-promoting phorbol esters and activated Ras inactivate the tuberous sclerosis tumor suppressor complex via p90 ribosomal S6 kinase. Proc Natl Acad Sci U S A. PMID 15342917
- Haddad P et al. (2011) Nox2-derived reactive oxygen species contribute to hypercholesterolemia-induced inhibition of neovascularization: effects on endothelial progenitor cells and mature endothelial cells. Atherosclerosis. PMID 21524749
- Liu J et al. (1999) Angiogenesis activators and inhibitors differentially regulate caveolin-1 expression and caveolae formation in vascular endothelial cells. Angiogenesis inhibitors block vascular endothelial growth factor-induced down-regulation of caveolin-1. J Biol Chem. PMID 10336480
- Ewan LC et al. (2006) Intrinsic tyrosine kinase activity is required for vascular endothelial growth factor receptor 2 ubiquitination, sorting and degradation in endothelial cells. Traffic. PMID 17004325
- Usui T et al. (2002) Characterization of mac25/angiomodulin expression by high endothelial venule cells in lymphoid tissues and its identification as an inducible marker for activated endothelial cells. Int Immunol. PMID 12407018
- Bodnar RJ et al. (2006) IP-10 blocks vascular endothelial growth factor-induced endothelial cell motility and tube formation via inhibition of calpain. Circ Res. PMID 16484616
- Zaichuk TA et al. (2004) Nuclear factor of activated T cells balances angiogenesis activation and inhibition. J Exp Med. PMID 15184502
- Bryan BA et al. . PMID 20400538
- Combs MD et al. (2009) VEGF and RANKL regulation of NFATc1 in heart valve development. Circ Res. PMID 19661463
- Kim SF et al. . PMID 16373578
- Ratcliffe KE et al. (2002) Sck is expressed in endothelial cells and participates in vascular endothelial growth factor-induced signaling. Oncogene. PMID 12214271
- . PMID 12480817
- Sun Z et al. (2012) VEGFR2 induces c-Src signaling and vascular permeability in vivo via the adaptor protein TSAd. J Exp Med. PMID 22689825
- Le Boeuf F et al. (2006) Phosphorylation of focal adhesion kinase (FAK) on Ser732 is induced by rho-dependent kinase and is essential for proline-rich tyrosine kinase-2-mediated phosphorylation of FAK on Tyr407 in response to vascular endothelial growth factor. Mol Biol Cell. PMID 16760434
- Parenti A et al. (1998) Nitric oxide is an upstream signal of vascular endothelial growth factor-induced extracellular signal-regulated kinase1/2 activation in postcapillary endothelium. J Biol Chem. PMID 9461619
- . PMID 23805312
- Kobayashi S et al. (2004) The c-Cbl/CD2AP complex regulates VEGF-induced endocytosis and degradation of Flt-1 (VEGFR-1). FASEB J. PMID 15001553
- Guertin DA et al. . PMID 17613433
- . PMID 28927665
- Mirzapoiazova T et al. (2006) Diverse effects of vascular endothelial growth factor on human pulmonary endothelial barrier and migration. Am J Physiol Lung Cell Mol Physiol. PMID 16679383
- Domigan CK et al. (2015) Autocrine VEGF maintains endothelial survival through regulation of metabolism and autophagy. J Cell Sci. PMID 25956888
- Zhuang G et al. (2013) Phosphoproteomic analysis implicates the mTORC2-FoxO1 axis in VEGF signaling and feedback activation of receptor tyrosine kinases. Sci Signal. PMID 23592840
- . PMID 28424170
- Stahmann N et al. (2010) Activation of AMP-activated protein kinase by vascular endothelial growth factor mediates endothelial angiogenesis independently of nitric-oxide synthase. J Biol Chem. PMID 20129920
- Pedram A et al. (1998) Extracellular signal-regulated protein kinase/Jun kinase cross-talk underlies vascular endothelial cell growth factor-induced endothelial cell proliferation. J Biol Chem. PMID 9756915
- Luque A et al. (2003) ADAMTS1/METH1 inhibits endothelial cell proliferation by direct binding and sequestration of VEGF165. J Biol Chem. PMID 12716911
- Rousseau S et al. . PMID 9393975
- Wang S et al. (2008) Control of endothelial cell proliferation and migration by VEGF signaling to histone deacetylase 7. Proc Natl Acad Sci U S A. PMID 18509061
- Bartoli M et al. . PMID 10961983
- Abid MR et al. (2007) NADPH oxidase activity selectively modulates vascular endothelial growth factor signaling pathways. J Biol Chem. PMID 17908694
- . PMID 28478454
- Raikwar NS et al. (2014) N-terminal cleavage and release of the ectodomain of Flt1 is mediated via ADAM10 and ADAM 17 and regulated by VEGFR2 and the Flt1 intracellular domain. PLoS One. PMID 25387128
- Qi JH et al. (2001) VEGF-induced activation of phosphoinositide 3-kinase is dependent on focal adhesion kinase. Exp Cell Res. PMID 11161716
- Hesser BA et al. (2004) Down syndrome critical region protein 1 (DSCR1), a novel VEGF target gene that regulates expression of inflammatory markers on activated endothelial cells. Blood. PMID 15016650
- . PMID 12714333
- Neagoe PE et al. (2005) Vascular endothelial growth factor (VEGF)-A165-induced prostacyclin synthesis requires the activation of VEGF receptor-1 and -2 heterodimer. J Biol Chem. PMID 15637071
- Ha CH et al. (2008) A novel role of vascular endothelial cadherin in modulating c-Src activation and downstream signaling of vascular endothelial growth factor. J Biol Chem. PMID 18180305
- Dikov MM et al. (2001) Vascular endothelial growth factor effects on nuclear factor-kappaB activation in hematopoietic progenitor cells. Cancer Res. PMID 11280761
- Dudley AC et al. . PMID 15918795
- Hartsough EJ et al. . PMID 24300896
- Kroll J et al. (1997) The vascular endothelial growth factor receptor KDR activates multiple signal transduction pathways in porcine aortic endothelial cells. J Biol Chem. PMID 9405464
- Stoletov KV et al. (2004) Nck and Crk mediate distinct VEGF-induced signaling pathways that serve overlapping functions in focal adhesion turnover and integrin activation. Exp Cell Res. PMID 15051508
- . PMID 11513746
- Abid MR et al. (2004) Vascular endothelial growth factor activates PI3K/Akt/forkhead signaling in endothelial cells. Arterioscler Thromb Vasc Biol. PMID 14656735
- . PMID 29222111
- Kim I et al. (2001) Vascular endothelial growth factor expression of intercellular adhesion molecule 1 (ICAM-1), vascular cell adhesion molecule 1 (VCAM-1), and E-selectin through nuclear factor-kappa B activation in endothelial cells. J Biol Chem. PMID 11108718
- Oshikawa J et al. (2012) Novel role of p66Shc in ROS-dependent VEGF signaling and angiogenesis in endothelial cells. Am J Physiol Heart Circ Physiol. PMID 22101521
- Hayashi H et al. (2009) FHL-2 suppresses VEGF-induced phosphatidylinositol 3-kinase/Akt activation via interaction with sphingosine kinase-1. Arterioscler Thromb Vasc Biol. PMID 19325137
- . PMID 29051140
- Tahir SA et al. (2009) Caveolin-1 regulates VEGF-stimulated angiogenic activities in prostate cancer and endothelial cells. Cancer Biol Ther. PMID 19923922
- Yu J et al. (2004) p38 Mitogen-activated protein kinase regulation of endothelial cell migration depends on urokinase plasminogen activator expression. J Biol Chem. PMID 15371454
- Bayraktutan U et al. (2000) Molecular characterization and localization of the NAD(P)H oxidase components gp91-phox and p22-phox in endothelial cells. Arterioscler Thromb Vasc Biol. PMID 10938010
- Le Boeuf F et al. (2004) Regulation of vascular endothelial growth factor receptor 2-mediated phosphorylation of focal adhesion kinase by heat shock protein 90 and Src kinase activities. J Biol Chem. PMID 15247219
- Wang Y et al. (2016) PTP1B inhibitor promotes endothelial cell motility by activating the DOCK180/Rac1 pathway. Sci Rep. PMID 27052191
- Mayo LD et al. (2001) Vascular endothelial cell growth factor activates CRE-binding protein by signaling through the KDR receptor tyrosine kinase. J Biol Chem. PMID 11335727
- Mariappan MM et al. (2005) Phospholipase Cgamma-Erk Axis in vascular endothelial growth factor-induced eukaryotic initiation factor 4E phosphorylation and protein synthesis in renal epithelial cells. J Biol Chem. PMID 15919658
- . PMID 29545238
- Bhattacharya R et al. (2009) Distinct role of PLCbeta3 in VEGF-mediated directional migration and vascular sprouting. J Cell Sci. PMID 19295129
- . PMID 29880492
- Grazia Lampugnani M et al. (2003) Contact inhibition of VEGF-induced proliferation requires vascular endothelial cadherin, beta-catenin, and the phosphatase DEP-1/CD148. J Cell Biol. PMID 12771128
- Dragoni S et al. (2011) Vascular endothelial growth factor stimulates endothelial colony forming cells proliferation and tubulogenesis by inducing oscillations in intracellular Ca2+ concentration. Stem Cells. PMID 21905169
- . PMID 28535874
- Ren XR et al. (2001) Regulation of CDC42 GTPase by proline-rich tyrosine kinase 2 interacting with PSGAP, a novel pleckstrin homology and Src homology 3 domain containing rhoGAP protein. J Cell Biol. PMID 11238453
- Ziche M et al. (1997) Nitric oxide synthase lies downstream from vascular endothelial growth factor-induced but not basic fibroblast growth factor-induced angiogenesis. J Clin Invest. PMID 9169492
- Kusaba T et al. (2010) Klotho is associated with VEGF receptor-2 and the transient receptor potential canonical-1 Ca2+ channel to maintain endothelial integrity. Proc Natl Acad Sci U S A. PMID 20966350
- Liu D et al. (2008) The zinc-finger transcription factor, early growth response 3, mediates VEGF-induced angiogenesis. Oncogene. PMID 18059339
- Primo L et al. (2007) Essential role of PDK1 in regulating endothelial cell migration. J Cell Biol. PMID 17371830
- . PMID 28536097
- Ballmer-Hofer K et al. (2011) Neuropilin-1 promotes VEGFR-2 trafficking through Rab11 vesicles thereby specifying signal output. Blood. PMID 21586748
- Gourlaouen M et al. (2013) Essential role for endocytosis in the growth factor-stimulated activation of ERK1/2 in endothelial cells. J Biol Chem. PMID 23341459
- Benedito R et al. (2009) The notch ligands Dll4 and Jagged1 have opposing effects on angiogenesis. Cell. PMID 19524514
- . PMID 21192934
- Nakamura Y et al. (2008) Role of protein tyrosine phosphatase 1B in vascular endothelial growth factor signaling and cell-cell adhesions in endothelial cells. Circ Res. PMID 18451337
- Salikhova A et al. (2008) Vascular endothelial growth factor and semaphorin induce neuropilin-1 endocytosis via separate pathways. Circ Res. PMID 18723443
- Pang X et al. (2010) Methyl 2-cyano-3,11-dioxo-18-olean-1,12-dien-30-oate (CDODA-Me), a derivative of glycyrrhetinic acid, functions as a potent angiogenesis inhibitor. J Pharmacol Exp Ther. PMID 20631299
- Prager GW et al. (2004) Vascular endothelial growth factor (VEGF) induces rapid prourokinase (pro-uPA) activation on the surface of endothelial cells. Blood. PMID 14525763
- Luo SW et al. (2009) Regulation of heterochromatin remodelling and myogenin expression during muscle differentiation by FAK interaction with MBD2. EMBO J. PMID 19661918
- Takahashi T et al. (1999) VEGF activates protein kinase C-dependent, but Ras-independent Raf-MEK-MAP kinase pathway for DNA synthesis in primary endothelial cells. Oncogene. PMID 10327068
- Zhao ZS et al. . PMID 15548136
- Suarez S et al. (2001) VEGF transiently disrupts gap junctional communication in endothelial cells. J Cell Sci. PMID 11228166